L-histidine degradation into L-glutamate in Formosimonas limnophila

Class: Amino-acid degradation. Proteins placed by automatic annotation (unreviewed entries).

Sub-pathway: N-formimidoyl-L-glutamate from L-histidine
Step 2 of 3: urocanate hydratase (EC 4.2.1.49). Genes: hutU (GCM10009007_08300, A0A8J3CKD4)
  4-imidazolone-5-propanoate = trans-urocanate + H2O [RHEA:13101]
